allantoin degradation to glyoxylate II

Organism: Capsella grandiflora
Source: CgrandifloraCyc enzyme list, placed on PMN pathways by enzyme name (computationally predicted pathway/genome database)

Reaction steps:
[allantoin degradation to ureidoglycolate II (ammonia producing)]
1. (S)-(+)-allantoin [out] + H+ [out] => (S)-(+)-allantoin [in] + H+ [in] (TRANS-RXN0-444; location: inner membrane (sensu Gram-negative Bacteria))
   no enzyme is linked to this step in the database
2. (S)-(+)-allantoin + H2O => H+ + allantoate (EC 3.5.2.5; ALLANTOINASE-RXN)
   enzyme: allantoinase, encoded by Cagra.5070s0013
3. 2 H+ + allantoate + H2O => (S)-ureidoglycine + ammonium + CO2 (EC 3.5.3.9; ALLANTOATE-DEIMINASE-RXN)
   enzyme: allantoate amidohydrolase, encoded by Cagra.2564s0013
4. (S)-ureidoglycine + H2O => (S)-ureidoglycolate + ammonium (EC 3.5.3.26; URUR-RXN)
   enzyme: (S)-ureidoglycine aminohydrolase, encoded by Cagra.0812s0004
5. 2 H+ + H2O + (S)-ureidoglycolate => 2 ammonium + CO2 + glyoxylate (EC 3.5.1.116; UREIDOGLYCOLATE-HYDROLASE-RXN)
   enzyme: ureidoglycolate amidohydrolase, encoded by Cagra.1984s0003

Genes (4): Cagra.5070s0013, Cagra.2564s0013, Cagra.0812s0004, Cagra.1984s0003

Identifier: PWY-5692
Pathway class: Allantoin Degradation
Sub-pathways: allantoin degradation to ureidoglycolate II (ammonia producing)
Evidence in the reference record: experimental
References: PMID 10860551

Summary (from the reference record of this pathway):
As part of the allantoin degradation pathway, allantoate can be converted to S-ureidoglycolate in two routes. In one route (EC 3.5.3.4) the nitrogen is liberated as urea and in the other (EC 3.5.3.9) it is liberated as ammonia (the later route is performed in two steps, via the intermediate a (-)-ureidoglycine). In addition, there are two possible routes from S-ureidoglycolate to glyoxylate: In one route (EC 4.3.2.3) nitrogen is liberated as urea, and the other (EC 3.5.3.19) it is liberated as ammonia. There has been an ongoing debate which of these routes is used by the soy bean plant Glycine max. Early reports found that different cultivars were utilizing different routes [PMID 16664492, 16664133, 16665292, 16666035, 10944160]. Specifically, [PMID 16666035] reported that this plant is the first organism in which the whole pathway proceeds without production of urea, and this pathway is described here. It should be noted that a later study questioned this statement, suggesting that the previous investigations may have been misled by side effects of the enzyme inhibitor used. That study proposed that both cultivars are utilizing the same degradation pathway, in which the route from allantoate to S-ureidoglycolate involves the production of ammonia, while the conversion of S-ureidoglycolate to glyoxylate was carried out by EC 4.3.2.3, resulting in production of urea [PMID 15020640] (see allantoin degradation to glyoxylate III).
